MapMan bin: Cellular respiration > oxidative phosphorylation > NADH dehydrogenase complex > non-core modules > beta subcomplex > component NDUFB3
Species: Populus trichocarpa
Database: MapMan bin assignment (PLAZA 5.0)
Identifier: 2.4.1.4.2.3
Parent bin: Cellular respiration > oxidative phosphorylation > NADH dehydrogenase complex > non-core modules > beta subcomplex

Genes assigned to this bin (1):
- LOC18098377 (NADH dehydrogenase [ubiquinone] 1 beta subcomplex subunit 3-B)
